Organism: Anthoceros agrestis
Source: MapMan bin assignment (PLAZA 5.0)

VAMP7-group component (8):
AagrBONN_evm.TU.Sc2ySwM_362.1588, AagrBONN_evm.TU.Sc2ySwM_228.4889, AagrBONN_evm.TU.Sc2ySwM_368.2062, AagrBONN_evm.TU.Sc2ySwM_368.1528, AagrBONN_evm.TU.Sc2ySwM_228.4982, AagrBONN_evm.TU.Sc2ySwM_228.4877, AagrBONN_evm.TU.Sc2ySwM_344.3628, AagrBONN_evm.TU.Sc2ySwM_362.1584

YKT6-group component (2):
AagrBONN_evm.TU.Sc2ySwM_344.4184, AagrBONN_evm.TU.Sc2ySwM_228.430

SEC22-group component (2):
AagrBONN_evm.TU.Sc2ySwM_228.2954, AagrBONN_evm.TU.Sc2ySwM_362.2465

MapMan bin: Vesicle trafficking > post-Golgi trafficking > target membrane fusion > membrane fusion complexes > R-type SNARE longin components
Identifier: 22.3.5.1.5
Parent bin: Vesicle trafficking > post-Golgi trafficking > target membrane fusion > membrane fusion complexes
Child terms with annotated genes: Vesicle trafficking > post-Golgi trafficking > target membrane fusion > membrane fusion complexes > R-type SNARE longin components > VAMP7-group component (8); Vesicle trafficking > post-Golgi trafficking > target membrane fusion > membrane fusion complexes > R-type SNARE longin components > YKT6-group component (2); Vesicle trafficking > post-Golgi trafficking > target membrane fusion > membrane fusion complexes > R-type SNARE longin components > SEC22-group component (2)
